AMP biosynthesis via salvage pathway in Taeniopygia guttata

Class: Purine metabolism. Proteins placed by automatic annotation (unreviewed entries).

Sub-pathway: AMP from adenine
Step 1 of 1: adenine phosphoribosyltransferase (EC 2.4.2.7). Genes: B5FX92, APRT (H0ZBM0)
  AMP + diphosphate = 5-phospho-alpha-D-ribose 1-diphosphate + adenine [RHEA:16609]

Sub-pathway: AMP from adenosine
Step 1 of 1: adenosine kinase (EC 2.7.1.20). Genes: ADK (H0Z8F3)
  adenosine + ATP = AMP + ADP + H(+) [RHEA:20824]

Not placed at a step:
Other members. Genes: ADK (A0A674GM31)
